Tetrahydrofolate biosynthesis in Allobranchiibius huperziae

Class: Cofactor biosynthesis. Proteins placed by automatic annotation (unreviewed entries).

Sub-pathway: 2-amino-4-hydroxy-6-hydroxymethyl-7,8-dihydropteridine diphosphate from 7,8-dihydroneopterin triphosphate
Step 4 of 4: 2-amino-4-hydroxy-6-hydroxymethyldihydropteridine diphosphokinase (EC 2.7.6.3); dihydroneopterin aldolase (EC 4.1.2.25). Genes: HNR15_000430 (A0A853DA50)
  6-hydroxymethyl-7,8-dihydropterin + ATP = (7,8-dihydropterin-6-yl)methyl diphosphate + AMP + H(+) [RHEA:11412]
  7,8-dihydroneopterin = 6-hydroxymethyl-7,8-dihydropterin + glycolaldehyde [RHEA:10540]

Sub-pathway: 7,8-dihydrofolate from 2-amino-4-hydroxy-6-hydroxymethyl-7,8-dihydropteridine diphosphate and 4-aminobenzoate
Step 1 of 2: dihydropteroate synthase (EC 2.5.1.15). Genes: HNR15_000429 (A0A853D7U0)
  (7,8-dihydropterin-6-yl)methyl diphosphate + 4-aminobenzoate = 7,8-dihydropteroate + diphosphate [RHEA:19949]
